Glycine, serine and threonine metabolism - Geobacillus zalihae
KEGG pathway gza00260
Organism: Geobacillus zalihae (Prokaryotes > Bacteria > Bacilli > Geobacillus)
Derived from the reference map by orthology, which does not show that the pathway is active here.
Class: Metabolism > Amino acid metabolism

Threonine biosynthesis, aspartate => homoserine => threonine (module M00018, complete in this genome):
1) L-Aspartate => 4-Phospho-L-aspartate. ATP + L-Aspartate <=> ADP + 4-Phospho-L-aspartate (R00480, EC 2.7.2.4). Catalysed by aspartate kinase: dapG (IC807_01985), IC807_12045.
2) 4-Phospho-L-aspartate => L-Aspartate 4-semialdehyde. L-Aspartate 4-semialdehyde + Orthophosphate + NADP+ <=> 4-Phospho-L-aspartate + NADPH + H+ (R02291, EC 1.2.1.11). Catalysed by aspartate-semialdehyde dehydrogenase: asd (IC807_01980).
3) L-Aspartate 4-semialdehyde <=> L-Homoserine. L-Homoserine + NAD+ <=> L-Aspartate 4-semialdehyde + NADH + H+ (R01773, EC 1.1.1.3). Catalysed by homoserine dehydrogenase: IC807_10965. Alternatively: L-Homoserine + NADP+ <=> L-Aspartate 4-semialdehyde + NADPH + H+ (R01775, EC 1.1.1.3). Catalysed by homoserine dehydrogenase: IC807_10965.
4) L-Homoserine => O-Phospho-L-homoserine. ATP + L-Homoserine <=> ADP + O-Phospho-L-homoserine (R01771, EC 2.7.1.39). Catalysed by homoserine kinase: IC807_10955.
5) O-Phospho-L-homoserine => L-Threonine. O-Phospho-L-homoserine + H2O <=> L-Threonine + Orthophosphate (R01466, EC 4.2.3.1). Catalysed by threonine synthase: IC807_04970, IC807_10960.

Glycine cleavage system (module M00621, complete in this genome):
1) Glycine + Lipoylprotein <=> [Protein]-S8-aminomethyldihydrolipoyllysine + CO2 (R03425, EC 1.4.4.2). Catalysed by glycine cleavage system P protein (glycine dehydrogenase) subunit 1: gcvPA (IC807_08280); glycine cleavage system P protein (glycine dehydrogenase) subunit 2: gcvPB (IC807_08275).
2) [Protein]-S8-aminomethyldihydrolipoyllysine + Tetrahydrofolate <=> Dihydrolipoylprotein + 5,10-Methylenetetrahydrofolate + Ammonia (R04125, EC 2.1.2.10). Catalysed by glycine cleavage system T protein (aminomethyltransferase): gcvT (IC807_08285).
3) Dihydrolipoylprotein => Lipoylprotein. Dihydrolipoylprotein + NAD+ <=> Lipoylprotein + NADH + H+ (R03815, EC 1.8.1.4). Catalysed by dihydrolipoyl dehydrogenase: lpdA (IC807_00965), lpdA (IC807_02760), lpdA (IC807_08045).
4) From the substrate of step 2: Glycine + Tetrahydrofolate => Ammonia + 5,10-Methylenetetrahydrofolate. Glycine + Tetrahydrofolate + NAD+ <=> 5,10-Methylenetetrahydrofolate + Ammonia + CO2 + NADH + H+ (R01221, EC 1.4.1.27). Catalysed by glycine cleavage system P protein (glycine dehydrogenase) subunit 1: gcvPA; glycine cleavage system P protein (glycine dehydrogenase) subunit 2: gcvPB; dihydrolipoyl dehydrogenase: lpdA; glycine cleavage system T protein (aminomethyltransferase): gcvT; glycine cleavage system H protein: gcvH (IC807_11175).

Serine biosynthesis, glycerate-3P => serine (module M00020, partly present):
1) 3-Phospho-D-glycerate <=> 3-Phosphonooxypyruvate. 3-Phospho-D-glycerate + NAD+ <=> 3-Phosphonooxypyruvate + NADH + H+ (R01513, EC 1.1.1.95). Catalysed by D-3-phosphoglycerate dehydrogenase / 2-oxoglutarate reductase: IC807_07400.
2) 3-Phosphonooxypyruvate <=> O-Phospho-L-serine. O-Phospho-L-serine + 2-Oxoglutarate <=> 3-Phosphonooxypyruvate + L-Glutamate (R04173, EC 2.6.1.52). Catalysed by phosphoserine aminotransferase: serC (IC807_16795).
3) O-Phospho-L-serine => L-Serine. Reaction R00582. No gene is listed for this step.

Further reactions:
* Glycine <=> L-Serine. 5,10-Methylenetetrahydrofolate + Glycine + H2O <=> Tetrahydrofolate + L-Serine (R00945, EC 2.1.2.1). Catalysed by glycine hydroxymethyltransferase: IC807_12875.
* L-Serine => Pyruvate. L-Serine <=> Pyruvate + Ammonia (R00220, EC 4.3.1.17, 4.3.1.19). Catalysed by L-serine dehydratase: sdaAB (IC807_01525), sdaAA (IC807_01530); threonine dehydratase: IC807_04020, ilvA (IC807_05025).
* L-Cystathionine <=> L-Cysteine. L-Cystathionine + H2O <=> L-Cysteine + Ammonia + 2-Oxobutanoate (R01001, EC 4.4.1.1). Catalysed by cystathionine gamma-lyase / homocysteine desulfhydrase: IC807_08840.
* L-Threonine => 2-Oxobutanoate. L-Threonine <=> 2-Oxobutanoate + Ammonia (R00996, EC 4.3.1.19). Catalysed by threonine dehydratase: IC807_04020, ilvA.
* D-Serine <=> Pyruvate. D-Serine <=> Pyruvate + Ammonia (R00221, EC 4.3.1.18). Catalysed by D-serine dehydratase: IC807_05795.
* L-Serine => Phosphatidylserine. CDP-diacylglycerol + L-Serine <=> CMP + Phosphatidylserine (R01800, EC 2.7.8.8). Catalysed by CDP-diacylglycerol---serine O-phosphatidyltransferase: pssA (IC807_08790).
* L-Serine => L-Tryptophan. L-Serine + Indoleglycerol phosphate <=> L-Tryptophan + D-Glyceraldehyde 3-phosphate + H2O (R02722, EC 4.2.1.20). Catalysed by tryptophan synthase alpha chain: IC807_07150; tryptophan synthase beta chain: trpB (IC807_06495), trpB (IC807_07155).
* D-Glycerate => 2-Phospho-D-glycerate. D-Glycerate + ATP <=> 2-Phospho-D-glycerate + ADP (R08572, EC 2.7.1.165). Catalysed by glycerate 2-kinase: IC807_13315.
* 2-Phospho-D-glycerate <=> 3-Phospho-D-glycerate (R01518, EC 5.4.2.12). Catalysed by 2,3-bisphosphoglycerate-independent phosphoglycerate mutase: IC807_11380.

Modules complete in this genome:
* Threonine biosynthesis, aspartate => homoserine => threonine (M00018)
* Glycine cleavage system (M00621)
